Nucleocytoplasmic transport - Puccinia striiformis f. sp. tritici (wheat yellow rust fungus)
KEGG pathway pstr03013
Organism: Puccinia striiformis f. sp. tritici (wheat yellow rust fungus) (Eukaryotes > Fungi > Basidiomycetes > Pucciniomycetes)
The steps and any description are KEGG's general ones. This genome's genes are matched to them by orthology.
Class: Genetic Information Processing > Translation

The exchange of molecules between the nucleus and cytoplasm is mediated through nuclear pore complexes (NPCs) embedded in the nuclear envelope. The NPC is composed of highly conserved, distinct structural modules: the inner pore ring, the cytoplasmic and nuclear rings as well as the cytoplasmic filaments and the nuclear basket. Nuclear transport receptors (e.g. importins and exportins) mediate translocation of cargos through the NPC. Cargo proteins harbouring a nuclear export signal (NES) bind to exportins and Ran-GTP to form an export complex in the nucleoplasm. Nuclear export of bulk mRNA is provided by the non-karyopherin transport proteins TAP-p15 in a Ran-GTP-independent manner. Several EJC factors are known to function in mRNA export.

Genes:
  Pst134EA_024285: hypothetical protein [K18723]
  Pst134EA_007569: hypothetical protein [K18655; EC 5.6.2.7]
  Pst134EA_015236: hypothetical protein [K14298]
  Pst134EA_005618: hypothetical protein [K14297]
  Pst134EA_015915: hypothetical protein [K14319]
  Pst134EA_015925: hypothetical protein [K14319]
  Pst134EA_021366: hypothetical protein [K10577]
  Pst134EA_021423: hypothetical protein [K14303]
  Pst134EA_025691: hypothetical protein [K14304]
  Pst134EA_031900: uncharacterized protein [K14304]
  Pst134EA_009656: hypothetical protein [K14004]
  Pst134EA_009001: hypothetical protein [K14301]
  Pst134EA_013234: hypothetical protein [K14300]
  Pst134EA_003057: hypothetical protein [K14299]
  Pst134EA_011457: hypothetical protein [K14307]
  Pst134EA_021467: hypothetical protein [K14308]
  Pst134EA_006948: hypothetical protein [K14310]
  Pst134EA_003208: hypothetical protein [K14311]
  Pst134EA_030705: hypothetical protein [K14312]
  Pst134EA_024539: hypothetical protein [K14309]
  Pst134EA_013760: hypothetical protein [K14315]
  Pst134EA_015549: hypothetical protein [K18725]
  Pst134EA_009193: hypothetical protein [K20724]
  Pst134EA_011851: hypothetical protein [K15042]
  Pst134EA_017979: hypothetical protein [K14293]
  Pst134EA_009760: hypothetical protein [K18752]
  Pst134EA_000834: hypothetical protein [K15436]
  Pst134EA_019605: hypothetical protein [K20221]
  Pst134EA_025458: hypothetical protein [K20221]
  Pst134EA_000032: hypothetical protein [K20222]
  Pst134EA_003508: hypothetical protein [K20223]
  Pst134EA_029301: hypothetical protein [K25201]
  Pst134EA_005324: hypothetical protein [K13151]
  Pst134EA_005538: hypothetical protein [K14290]
  Pst134EA_021023: hypothetical protein [K18423]
  Pst134EA_019781: hypothetical protein [K14288]
  Pst134EA_009440: hypothetical protein [K07936]
  Pst134EA_007882: hypothetical protein [K03231]
  Pst134EA_027944: hypothetical protein [K12882]
  Pst134EA_019563: hypothetical protein [K12883]
  Pst134EA_005441: hypothetical protein [K07562]
  Pst134EA_025505: hypothetical protein [K12876]
  Pst134EA_017413: hypothetical protein [K12877]
  Pst134EA_011046: hypothetical protein [K13025; EC 5.6.2.7]
  Pst134EA_002551: hypothetical protein [K14324]
  Pst134EA_005486: hypothetical protein [K14325]
  Pst134EA_018996: hypothetical protein [K12881]
  Pst134EA_030458: hypothetical protein [K14326; EC 5.6.2.5, 5.6.2.3]
  Pst134EA_000858: hypothetical protein [K14327]
  Pst134EA_011596: hypothetical protein [K14284]
  Pst134EA_000375: hypothetical protein [K14285]
  Pst134EA_019188: hypothetical protein [K12812; EC 5.6.2.7]
  Pst134EA_014915: hypothetical protein [K14294]
  Pst134EA_024108: hypothetical protein [K12878]
  Pst134EA_026616: hypothetical protein [K12879]
  Pst134EA_019198: hypothetical protein [K12880]
